Organism: Selaginella moellendorffii
Source: MapMan bin assignment (PLAZA 5.0)

Genes assigned to this bin (3):
- SMO166G0062
- SMO115G0305
- SMO358G0307

MapMan bin: Solute transport > carrier-mediated transport > CPA superfamily > CPA-2 family > proton:monovalent cation antiporter (CHX)
Identifier: 24.2.8.2.1
Parent bin: Solute transport > carrier-mediated transport > CPA superfamily > CPA-2 family
